Pathway: Inositol phosphate metabolism - Leadbetterella byssophila
KEGG pathway lby00562
Organism: Leadbetterella byssophila (Prokaryotes > Bacteria > Bacteroidota > Leadbetterella)
Derived from the reference map by orthology, which does not show that the pathway is active here.
Class: Metabolism > Carbohydrate metabolism

[Reactions]
- 1D-myo-Inositol 3-phosphate => myo-Inositol. 1D-myo-Inositol 3-phosphate + H2O <=> myo-Inositol + Orthophosphate (R01187, EC 3.1.3.25). Catalysed by myo-inositol-1(or 4)-monophosphatase: Lbys_1009.
- 1-Phosphatidyl-D-myo-inositol => Inositol 1-phosphate. 1-Phosphatidyl-D-myo-inositol + H2O <=> Inositol 1-phosphate + 1,2-Diacyl-sn-glycerol (R03332, EC 3.1.4.3). Catalysed by phospholipase C: Lbys_2889.
- Inositol 1-phosphate => myo-Inositol. Inositol 1-phosphate + H2O <=> myo-Inositol + Orthophosphate (R01185, EC 3.1.3.25). Catalysed by myo-inositol-1(or 4)-monophosphatase: Lbys_1009.
- myo-Inositol <=> 2,4,6/3,5-Pentahydroxycyclohexanone. myo-Inositol + NAD+ <=> 2,4,6/3,5-Pentahydroxycyclohexanone + NADH + H+ (R01183, EC 1.1.1.18). Catalysed by myo-inositol 2-dehydrogenase / D-chiro-inositol 1-dehydrogenase: Lbys_0019.
- 2,4,6/3,5-Pentahydroxycyclohexanone <=> 3D-3,5/4-Trihydroxycyclohexane-1,2-dione. 2,4,6/3,5-Pentahydroxycyclohexanone <=> 3D-3,5/4-Trihydroxycyclohexane-1,2-dione + H2O (R02782, EC 4.2.1.44). Catalysed by inosose dehydratase: Lbys_0018.
- 3D-3,5/4-Trihydroxycyclohexane-1,2-dione => 5-Deoxy-D-glucuronate. 3D-3,5/4-Trihydroxycyclohexane-1,2-dione + H2O <=> 5-Deoxy-D-glucuronate (R08603, EC 3.7.1.22). Catalysed by 3D-(3,5/4)-trihydroxycyclohexane-1,2-dione acylhydrolase (decyclizing): Lbys_0015.
- 5-Deoxy-D-glucuronate <=> 2-Deoxy-5-keto-D-gluconic acid (R08503, EC 5.3.1.30). Catalysed by 5-deoxy-glucuronate isomerase: Lbys_0013.
- 2-Deoxy-5-keto-D-gluconic acid => 2-Deoxy-5-keto-D-gluconic acid 6-phosphate. 2-Deoxy-5-keto-D-gluconic acid + ATP <=> 2-Deoxy-5-keto-D-gluconic acid 6-phosphate + ADP (R05661, EC 2.7.1.92). Catalysed by 5-dehydro-2-deoxygluconokinase: Lbys_0014.
- 3-Oxopropanoate => Acetyl-CoA. 3-Oxopropanoate + CoA + NAD+ <=> Acetyl-CoA + CO2 + NADH + H+ (R00705, EC 1.2.1.18, 1.2.1.27). Catalysed by malonate-semialdehyde dehydrogenase (acetylating) / methylmalonate-semialdehyde dehydrogenase: Lbys_0017.
- 3-Oxopropanoate => Acetyl-CoA. 3-Oxopropanoate + CoA + NADP+ <=> Acetyl-CoA + CO2 + NADPH + H+ (R00706, EC 1.2.1.18). Catalysed by malonate-semialdehyde dehydrogenase (acetylating) / methylmalonate-semialdehyde dehydrogenase: Lbys_0017.
- Glycerone phosphate => D-Glyceraldehyde 3-phosphate. D-Glyceraldehyde 3-phosphate <=> Glycerone phosphate (R01015, EC 5.3.1.1). Catalysed by triosephosphate isomerase (TIM): Lbys_2063.
- myo-Inositol 4-phosphate => myo-Inositol. myo-Inositol 4-phosphate + H2O <=> myo-Inositol + Orthophosphate (R01186, EC 3.1.3.25). Catalysed by myo-inositol-1(or 4)-monophosphatase: Lbys_1009.
- 1D-chiro-Inositol <=> 1-Keto-D-chiro-inositol. 1D-chiro-Inositol + NAD+ <=> 1-Keto-D-chiro-inositol + NADH + H+ (R09951, EC 1.1.1.369). Catalysed by myo-inositol 2-dehydrogenase / D-chiro-inositol 1-dehydrogenase: Lbys_0019.
